Glycine biosynthesis in Winogradskyella epiphytica

Class: Amino-acid biosynthesis. Proteins placed by automatic annotation (unreviewed entries).

Sub-pathway: glycine from L-serine
Step 1 of 1: glycine hydroxymethyltransferase (EC 2.1.2.1). Genes: glyA (DFQ11_10269, A0A2V4WW89)
  (6R)-5,10-methylene-5,6,7,8-tetrahydrofolate + glycine + H2O = (6S)-5,6,7,8-tetrahydrofolate + L-serine [RHEA:15481]
